# Amino acid metabolism > biosynthesis > glutamate family > glutamate-derived amino acids > ornithine > N2-acetylornithine aminotransferase

Organism: Oryza brachyantha
Source: MapMan bin assignment (PLAZA 5.0)

Genes assigned to this bin (1):
- OB05G12070

Identifier: 4.1.1.1.1.4
Parent bin: Amino acid metabolism > biosynthesis > glutamate family > glutamate-derived amino acids > ornithine
